Glycolysis in Sideroxydans lithotrophicus ES-1

Class: Carbohydrate degradation. Proteins placed by automatic annotation (unreviewed entries).

Sub-pathway: D-glyceraldehyde 3-phosphate and glycerone phosphate from D-glucose
Step 2 of 4: glucose-6-phosphate isomerase (EC 5.3.1.9). Genes: pgi (Slit_1810, D5CSV3)
  alpha-D-glucose 6-phosphate = beta-D-fructose 6-phosphate [RHEA:11816]
Step 3 of 4: diphosphate--fructose-6-phosphate 1-phosphotransferase (EC 2.7.1.90). Genes: pfp (Slit_1358, D5CRK9)
  beta-D-fructose 6-phosphate + diphosphate = beta-D-fructose 1,6-bisphosphate + phosphate + H(+) [RHEA:13613]
Step 4 of 4: fructose-bisphosphate aldolase (EC 4.1.2.13). Genes: Slit_0018 (D5CTF4)
  beta-D-fructose 1,6-bisphosphate = D-glyceraldehyde 3-phosphate + dihydroxyacetone phosphate [RHEA:14729]

Sub-pathway: D-glyceraldehyde 3-phosphate from glycerone phosphate
Step 1 of 1: triose-phosphate isomerase (EC 5.3.1.1). Genes: tpiA (Slit_1068, D5CQS0)
  D-glyceraldehyde 3-phosphate = dihydroxyacetone phosphate [RHEA:18585]

Sub-pathway: pyruvate from D-glyceraldehyde 3-phosphate
Step 2 of 5: phosphoglycerate kinase (EC 2.7.2.3). Genes: pgk (Slit_0016, D5CTF2)
  (2R)-3-phosphoglycerate + ATP = (2R)-3-phospho-glyceroyl phosphate + ADP [RHEA:14801]
Step 3 of 5: phosphoglycerate mutase (2,3-diphosphoglycerate-dependent) (EC 5.4.2.11); phosphoglycerate mutase (2,3-diphosphoglycerate-independent) (EC 5.4.2.12). Genes: gpmI (Slit_2620, D5CNE8)
  (2R)-2-phosphoglycerate = (2R)-3-phosphoglycerate [RHEA:15901]
Step 4 of 5: phosphopyruvate hydratase (EC 4.2.1.11). Genes: eno (Slit_1884, D5CT27)
  (2R)-2-phosphoglycerate = phosphoenolpyruvate + H2O [RHEA:10164]
Step 5 of 5: pyruvate kinase (EC 2.7.1.40). Genes: Slit_0017 (D5CTF3)
  pyruvate + ATP = phosphoenolpyruvate + ADP + H(+) [RHEA:18157]
